Thiamine metabolism in Winkia neuii
Subsystem of 33007.25 (emmamglass/ProbioticsAndWomensHealth), a genome-scale metabolic model of Winkia neuii. It holds 4 reactions and 7 genes.
The model file names no subsystems; reactions are grouped by the subsystem or pathway that their identifiers have in BiGG, VMH, KEGG or MetaCyc, so a group may be only a fragment of its pathway.
The model names genes by KEGG entries, such as cfi:Celf_2132. These are probably homologs, not this organism's own genes.

1. 1-Deoxy-D-Xylulose-5-Phosphate Synthase (rxn27845_c), EC 2.2.1.7
   Pyruvate + H+ + Glyceraldehyde3-phosphate → CO2 + 1-deoxy-D-xylulose5-phosphate  (cytosol)
   Genes: cfi:Celf_2132

2. Rxnqt-4191.D (rxn33098_c), EC 3.1.3.-, 3.1.3.100, 3.1.3.2
   Thiamine phosphate + H2O → Thiamin + Phosphate + H+  (cytosol)
   Genes: psuu:Psuf_007680 or bme:BMEII0655 or llm:llmg_1854 or avu:BK816_01545 or avu:BK816_03525

3. Thiamin Diphosphate Phosphohydrolase (rxn31790_c), EC 3.6.1.15
   TPP + H2O ⇌ Phosphate + H+ + Thiamine phosphate  (cytosol)
   Genes: psuu:Psuf_007680 or avu:BK816_03525

4. ATP:thiamin-phosphate phosphotransferase (rxn38718_c), EC 2.7.4.16
   ATP + Thiamine phosphate → ADP + TPP  (cytosol)
   Genes: xya:ET471_17300